Organism: Buttiauxella izardii. Proteins placed by automatic annotation (unreviewed entries).

Sub-pathway: glycine from L-serine
Step 1 of 1: glycine hydroxymethyltransferase (EC 2.1.2.1). Genes: glyA (D6029_13965, A0A3A5JQF5)
  (6R)-5,10-methylene-5,6,7,8-tetrahydrofolate + glycine + H2O = (6S)-5,6,7,8-tetrahydrofolate + L-serine [RHEA:15481]

Pathway: glycine biosynthesis (amino-acid biosynthesis) in Buttiauxella izardii.
